# Nitrogen metabolism - Novosphingobium resinovorum
KEGG pathway nre00910
Organism: Novosphingobium resinovorum (Prokaryotes > Bacteria > Alphaproteobacteria > Novosphingobium)
Derived from the reference map by orthology, which does not show that the pathway is active here.
Class: Metabolism > Energy metabolism

Assimilatory nitrate reduction, nitrate => ammonia (module M00531, complete in this genome)
1. Nitrate <=> Nitrite. Nitrite + Acceptor + H2O <=> Nitrate + Reduced acceptor (R00798, EC 1.7.99.-). Catalysed by assimilatory nitrate reductase catalytic subunit: BES08_18755.
2. Nitrite => Ammonia. Ammonia + 3 NAD+ + 2 H2O <=> Nitrite + 3 NADH + 3 H+ (R00787, EC 1.7.1.4). Catalysed by nitrite reductase [NAD(P)H] small subunit: BES08_18760; nitrite reductase [NAD(P)H] large subunit: BES08_18765. Alternatively: Ammonia + 3 NADP+ + 2 H2O <=> Nitrite + 3 NADPH + 3 H+ (R00789, EC 1.7.1.4). Catalysed by nitrite reductase [NAD(P)H] small subunit: BES08_18760; nitrite reductase [NAD(P)H] large subunit: BES08_18765.

Further reactions
- Ammonia => L-Glutamine. ATP + L-Glutamate + Ammonia <=> ADP + Orthophosphate + L-Glutamine (R00253, EC 6.3.1.2). Catalysed by glutamine synthetase: BES08_16395, sadB (BES08_30720).
- L-Glutamate <=> Ammonia. L-Glutamate + NAD+ + H2O <=> 2-Oxoglutarate + Ammonia + NADH + H+ (R00243, EC 1.4.1.2). Catalysed by glutamate dehydrogenase: BES08_10060.
- L-Glutamate <=> Ammonia. L-Glutamate + NADP+ + H2O <=> 2-Oxoglutarate + Ammonia + NADPH + H+ (R00248, EC 1.4.1.13). Catalysed by glutamate synthase (NADPH) large chain: BES08_13145; glutamate synthase (NADPH) small chain: gltD (BES08_13150).
- L-Glutamine => L-Glutamate. 2 L-Glutamate + NADP+ <=> L-Glutamine + 2-Oxoglutarate + NADPH + H+ (R00114, EC 1.4.1.13). Catalysed by glutamate synthase (NADPH) large chain: BES08_13145; glutamate synthase (NADPH) small chain: gltD.
- CO2 => HCO3-. HCO3- + H+ <=> CO2 + H2O (R10092, EC 4.2.1.1). Catalysed by carbonic anhydrase: BES08_17475, BES08_04290, BES08_27485.
- 2-Nitropropane => Nitrite. Ethylnitronate + Oxygen + Reduced FMN <=> Acetaldehyde + Nitrite + FMN + H2O (R00025, EC 1.13.12.16). Catalysed by nitronate monooxygenase: BES08_31055, BES08_18370, BES08_05330, BES08_10000.
- Nitrile => Ammonia. Nitrile + 2 H2O <=> Carboxylate + Ammonia (R00540, EC 3.5.5.1). Catalysed by nitrilase: BES08_24430.

Other genes on the map
- BES08_18775: MFS transporter [K02575]

Modules complete in this genome
- Assimilatory nitrate reduction, nitrate => ammonia (M00531)
